L-valine degradation in Smittium simulii

Class: Amino-acid degradation. Proteins placed by automatic annotation (unreviewed entries).

Member: 3-hydroxyisobutyrate dehydrogenase (EC 1.1.1.31). Genes: BB561_001889 (A0A2T9YSI5)
  3-hydroxy-2-methylpropanoate + NAD(+) = 2-methyl-3-oxopropanoate + NADH + H(+) [RHEA:17681]
